Bacterial cellulose biosynthesis in Pseudomonas vancouverensis

Class: Glycan metabolism. Proteins placed by automatic annotation (unreviewed entries).

Member: cellulose synthase (UDP-forming) (EC 2.4.1.12). Genes: EIY72_03455 (A0A1H2PCT4)
  [(1->4)-beta-D-glucosyl](n) + UDP-alpha-D-glucose = [(1->4)-beta-D-glucosyl](n+1) + UDP + H(+) [RHEA:19929]
Other members. Genes: EIY72_03440 (A0A1H2PDU5), bcsB (EIY72_03450, A0A1H2PDZ6)
